Organism: Eutrema salsugineum
Source: PlantRegMap
Method: promoter scan with the factor's binding motif, no further support

Genes with the motif in their promoter (193):
Thhalv10023404m.g, Thhalv10022020m.g, Thhalv10010503m.g, Thhalv10001580m.g, Thhalv10005242m.g, Thhalv10000350m.g, Thhalv10009291m.g, Thhalv10008370m.g, Thhalv10017244m.g, Thhalv10017052m.g, Thhalv10023257m.g, Thhalv10004481m.g, Thhalv10025686m.g, Thhalv10027688m.g, Thhalv10003513m.g, Thhalv10015416m.g, Thhalv10007888m.g, Thhalv10013367m.g, Thhalv10004428m.g, Thhalv10024447m.g, Thhalv10011383m.g, Thhalv10006462m.g, Thhalv10014910m.g, Thhalv10018847m.g, Thhalv10020869m.g,
Thhalv10019137m.g, Thhalv10021756m.g, Thhalv10028196m.g, Thhalv10026767m.g, Thhalv10008977m.g, Thhalv10006940m.g, Thhalv10001140m.g, Thhalv10021693m.g, Thhalv10023510m.g, Thhalv10012468m.g, Thhalv10027534m.g, Thhalv10012968m.g, Thhalv10025944m.g, Thhalv10017712m.g, Thhalv10017498m.g, Thhalv10015483m.g, Thhalv10014608m.g, Thhalv10029033m.g, Thhalv10029061m.g, Thhalv10005494m.g, Thhalv10023946m.g, Thhalv10004582m.g, Thhalv10001199m.g, Thhalv10017123m.g, Thhalv10000834m.g,
Thhalv10020185m.g, Thhalv10000459m.g, Thhalv10017939m.g, Thhalv10004907m.g, Thhalv10013753m.g, Thhalv10008400m.g, Thhalv10006116m.g, Thhalv10018150m.g, Thhalv10018981m.g, Thhalv10017534m.g, Thhalv10018645m.g, Thhalv10016348m.g, Thhalv10006185m.g, Thhalv10020422m.g, Thhalv10006426m.g, Thhalv10029145m.g, Thhalv10023072m.g, Thhalv10021493m.g, Thhalv10023255m.g, Thhalv10016735m.g, Thhalv10011928m.g, Thhalv10010829m.g, Thhalv10005733m.g, Thhalv10012635m.g, Thhalv10026055m.g,
Thhalv10019818m.g, Thhalv10011312m.g, Thhalv10007790m.g, Thhalv10002665m.g, Thhalv10027912m.g, Thhalv10009310m.g, Thhalv10020098m.g, Thhalv10027934m.g, Thhalv10020423m.g, Thhalv10010836m.g, Thhalv10026026m.g, Thhalv10027643m.g, Thhalv10010181m.g, Thhalv10021675m.g, Thhalv10000726m.g, Thhalv10007089m.g, Thhalv10021928m.g, Thhalv10015246m.g, Thhalv10004591m.g, Thhalv10019506m.g, Thhalv10022160m.g, Thhalv10022439m.g, Thhalv10028010m.g, Thhalv10026811m.g, Thhalv10008766m.g,
Thhalv10011433m.g, Thhalv10018469m.g, Thhalv10001979m.g, Thhalv10013480m.g, Thhalv10021711m.g, Thhalv10005741m.g, Thhalv10025396m.g, Thhalv10028594m.g, Thhalv10010507m.g, Thhalv10017441m.g, Thhalv10011306m.g, Thhalv10028339m.g, Thhalv10007414m.g, Thhalv10017697m.g, Thhalv10000937m.g, Thhalv10008636m.g, Thhalv10000030m.g, Thhalv10020049m.g, Thhalv10029536m.g, Thhalv10015662m.g, Thhalv10015606m.g, Thhalv10006775m.g, Thhalv10013967m.g, Thhalv10009714m.g, Thhalv10002957m.g,
Thhalv10024222m.g, Thhalv10004426m.g, Thhalv10011774m.g, Thhalv10002302m.g, Thhalv10018415m.g, Thhalv10014047m.g, Thhalv10019291m.g, Thhalv10006071m.g, Thhalv10009452m.g, Thhalv10009717m.g, Thhalv10026793m.g, Thhalv10020024m.g, Thhalv10009253m.g, Thhalv10015352m.g, Thhalv10013452m.g, Thhalv10026232m.g, Thhalv10009850m.g, Thhalv10007446m.g, Thhalv10024430m.g, Thhalv10014515m.g, Thhalv10020003m.g, Thhalv10029211m.g, Thhalv10004096m.g, Thhalv10026192m.g, Thhalv10028974m.g,
Thhalv10013544m.g, Thhalv10025028m.g, Thhalv10013302m.g, Thhalv10003505m.g, Thhalv10015836m.g, Thhalv10003286m.g, Thhalv10011468m.g, Thhalv10004433m.g, Thhalv10004993m.g, Thhalv10015918m.g, Thhalv10024755m.g, Thhalv10003879m.g, Thhalv10016193m.g, Thhalv10012330m.g, Thhalv10015615m.g, Thhalv10010697m.g, Thhalv10023266m.g, Thhalv10017648m.g, Thhalv10014989m.g, Thhalv10005604m.g, Thhalv10012855m.g, Thhalv10002629m.g, Thhalv10004854m.g, Thhalv10027567m.g, Thhalv10008590m.g,
Thhalv10014961m.g, Thhalv10019278m.g, Thhalv10023301m.g, Thhalv10019600m.g, Thhalv10001073m.g, Thhalv10023991m.g, Thhalv10016444m.g, Thhalv10014758m.g, Thhalv10025954m.g, Thhalv10014218m.g, Thhalv10000358m.g, Thhalv10026021m.g, Thhalv10024512m.g, Thhalv10013926m.g, Thhalv10000513m.g, Thhalv10014033m.g, Thhalv10002261m.g, Thhalv10027557m.g

Regulon: Thhalv10024807m.g targets
